# AALP_AA6G178300 targets

Organism: Arabis alpina
Source: PlantRegMap
Method: promoter motif matches that lie in conserved elements or pass the FunTFBS conservation filter

Targets with a functional binding site (FunTFBS) (142):
AALP_AA1G024600, AALP_AA1G041500, AALP_AA1G045800, AALP_AA1G064500, AALP_AA1G108500, AALP_AA1G150300, AALP_AA1G165500, AALP_AA1G188300, AALP_AA1G212100, AALP_AA1G347400, AALP_AA2G000600, AALP_AA2G101700, AALP_AA2G102700, AALP_AA2G142800, AALP_AA2G152200, AALP_AA2G165000, AALP_AA2G166300, AALP_AA2G222500, AALP_AA2G231000, AALP_AA3G011300, AALP_AA3G011400, AALP_AA3G090500, AALP_AA3G119700, AALP_AA3G133500, AALP_AA3G136300,
AALP_AA3G145800, AALP_AA3G211800, AALP_AA3G215700, AALP_AA3G247300, AALP_AA3G257000, AALP_AA3G273000, AALP_AA3G279400, AALP_AA3G283400, AALP_AA3G284400, AALP_AA3G292500, AALP_AA3G325700, AALP_AA3G336800, AALP_AA3G367100, AALP_AA4G035300, AALP_AA4G035400, AALP_AA4G057300, AALP_AA4G081100, AALP_AA4G101800, AALP_AA4G161900, AALP_AA4G182500, AALP_AA4G195600, AALP_AA4G207900, AALP_AA4G214500, AALP_AA4G246800, AALP_AA4G255200,
AALP_AA4G267900, AALP_AA5G005900, AALP_AA5G024300, AALP_AA5G036400, AALP_AA5G061600, AALP_AA5G094700, AALP_AA5G139900, AALP_AA5G165100, AALP_AA5G171300, AALP_AA5G171400, AALP_AA5G175500, AALP_AA5G178200, AALP_AA5G203100, AALP_AA5G238900, AALP_AA6G008900, AALP_AA6G016300, AALP_AA6G020100, AALP_AA6G023400, AALP_AA6G026400, AALP_AA6G036100, AALP_AA6G054600, AALP_AA6G057100, AALP_AA6G063200, AALP_AA6G070300, AALP_AA6G122900,
AALP_AA6G159100, AALP_AA6G159400, AALP_AA6G168200, AALP_AA6G174000, AALP_AA6G258400, AALP_AA6G261700, AALP_AA6G293400, AALP_AA6G294700, AALP_AA6G322800, AALP_AA6G323100, AALP_AA7G027300, AALP_AA7G040200, AALP_AA7G056400, AALP_AA7G057900, AALP_AA7G072300, AALP_AA7G079200, AALP_AA7G083100, AALP_AA7G102400, AALP_AA7G146000, AALP_AA7G171400, AALP_AA7G190000, AALP_AA7G231500, AALP_AA7G231600, AALP_AA7G233300, AALP_AA7G260300,
AALP_AA8G019700, AALP_AA8G019800, AALP_AA8G021400, AALP_AA8G021500, AALP_AA8G065200, AALP_AA8G074200, AALP_AA8G105500, AALP_AA8G148500, AALP_AA8G175900, AALP_AA8G176000, AALP_AA8G199800, AALP_AA8G199900, AALP_AA8G221700, AALP_AA8G221800, AALP_AA8G257200, AALP_AA8G274400, AALP_AA8G291600, AALP_AA8G309600, AALP_AA8G329800, AALP_AA8G337400, AALP_AA8G342400, AALP_AA8G342600, AALP_AA8G348300, AALP_AA8G371200, AALP_AA8G389300,
AALP_AA8G401500, AALP_AA8G405800, AALP_AA8G415300, AALP_AA8G425000, AALP_AA8G425300, AALP_AA8G455000, AALP_AA8G472200, AALP_AA8G481300, AALP_AA8G491000, AALP_AA8G503100, AALP_AA8G509600, AALP_AAs50814U000200, AALP_AAs55026U000300, AALP_AAs61778U000100, AALP_AAs68488U001100, AALP_AAs70065U000100, AALP_AAs70636U000200

Targets with a motif in a conserved element (525):
AALP_AA3G297300, AALP_AA8G046400, AALP_AA5G145200, AALP_AA3G053700, AALP_AA3G049300, AALP_AA8G339200, AALP_AA3G364600, AALP_AA1G130500, AALP_AA1G092400, AALP_AA5G210400, AALP_AA6G092600, AALP_AA8G132400, AALP_AA7G268700, AALP_AA3G204600, AALP_AA8G454900, AALP_AA7G039900, AALP_AA6G261200, AALP_AA5G076200, AALP_AA8G095000, AALP_AA6G130700, AALP_AA7G181100, AALP_AA8G078300, AALP_AA6G106000, AALP_AA1G248200, AALP_AA1G202300,
AALP_AA8G316100, AALP_AA6G339100, AALP_AA1G255900, AALP_AA7G177200, AALP_AA3G027500, AALP_AA3G114500, AALP_AA4G036600, AALP_AA5G181700, AALP_AA7G129200, AALP_AA4G266700, AALP_AA1G024300, AALP_AA2G106100, AALP_AA3G128900, AALP_AA3G081600, AALP_AA1G330400, AALP_AA1G201600, AALP_AA8G463100, AALP_AA5G171100, AALP_AA1G210900, AALP_AA3G160200, AALP_AA1G130300, AALP_AA1G169800, AALP_AA1G167900, AALP_AA4G058900, AALP_AA4G235400,
AALP_AA5G293200, AALP_AA8G301700, AALP_AA8G435700, AALP_AA5G012400, AALP_AA8G190200, AALP_AA5G004800, AALP_AA3G121700, AALP_AA3G373400, AALP_AA6G332300, AALP_AA8G188800, AALP_AA8G009600, AALP_AA8G110600, AALP_AA3G184700, AALP_AA5G084400, AALP_AAs45999U001600, AALP_AA4G023400, AALP_AA6G313600, AALP_AA8G426700, AALP_AA4G079300, AALP_AA2G066900, AALP_AA2G158500, AALP_AA3G284000, AALP_AA8G384000, AALP_AA6G255600, AALP_AA2G020400,
AALP_AA3G280000, AALP_AA8G015400, AALP_AA6G019900, AALP_AA6G040400, AALP_AA2G242500, AALP_AA5G267600, AALP_AA3G125200, AALP_AA3G030500, AALP_AA4G191300, AALP_AA5G130500, AALP_AA3G109400, AALP_AA2G135500, AALP_AA7G181000, AALP_AA8G448100, AALP_AA5G115500, AALP_AA4G257600, AALP_AA1G070100, AALP_AA5G190000, AALP_AA6G006100, AALP_AA3G050800, AALP_AA8G392800, AALP_AA8G301400, AALP_AA6G124900, AALP_AA2G151000, AALP_AA1G321200,
AALP_AA8G181400, AALP_AA1G007200, AALP_AA7G095900, AALP_AA4G083600, AALP_AA6G315700, AALP_AA3G026200, AALP_AA3G182900, AALP_AA5G205500, AALP_AA1G221700, AALP_AA2G006300, AALP_AA3G362100, AALP_AA5G003300, AALP_AA2G045800, AALP_AA8G170200, AALP_AA2G108400, AALP_AA7G014500, AALP_AA1G079800, AALP_AA1G132600, AALP_AA7G037000, AALP_AA1G038400, AALP_AA6G261100, AALP_AA2G095500, AALP_AA6G324400, AALP_AA2G189400, AALP_AA1G325500,
AALP_AA6G303600, AALP_AA1G280300, AALP_AA8G216000, AALP_AA2G126900, AALP_AA7G083500, AALP_AA3G209100, AALP_AA6G013500, AALP_AA5G111500, AALP_AA4G043800, AALP_AA5G133100, AALP_AA8G349200, AALP_AA4G091700, AALP_AA7G264900, AALP_AA7G192700, AALP_AA1G130400, AALP_AA5G200800, AALP_AA8G089700, AALP_AA7G185300, AALP_AA5G147400, AALP_AA8G309800, AALP_AA6G105800, AALP_AA1G010600, AALP_AA2G141700, AALP_AA6G315600, AALP_AA6G224300,
AALP_AA4G232500, AALP_AAs47561U001000, AALP_AAs66918U000500, AALP_AA8G261300, AALP_AA2G114500, AALP_AA5G161000, AALP_AA2G261400, AALP_AA7G131600, AALP_AA2G122900, AALP_AA4G103200, AALP_AA6G031800, AALP_AA3G170600, AALP_AA8G161500, AALP_AA8G474900, AALP_AA1G319100, AALP_AA4G240500, AALP_AA6G291500, AALP_AA8G279500, AALP_AA8G052400, AALP_AA8G341800, AALP_AA8G128900, AALP_AA8G083300, AALP_AA1G095800, AALP_AA8G284500, AALP_AA8G307400,
AALP_AA3G377000, AALP_AA8G484800, AALP_AA7G269900, AALP_AA4G215500, AALP_AA8G485000, AALP_AA1G107300, AALP_AA6G052600, AALP_AA2G047400, AALP_AA6G092900, AALP_AA1G277400, AALP_AA4G201800, AALP_AA6G248600, AALP_AA3G181300, AALP_AA4G032700, AALP_AA1G151700, AALP_AA6G270900, AALP_AAs51720U000500, AALP_AA6G266600, AALP_AA8G494300, AALP_AA4G081200, AALP_AA7G182400, AALP_AA7G200900, AALP_AAs75063U000200, AALP_AA3G241100, AALP_AA5G091600,
AALP_AA2G024200, AALP_AA3G184800, AALP_AA8G261400, AALP_AAs45999U001400, AALP_AA4G136500, AALP_AA4G258300, AALP_AA2G203900, AALP_AA8G136100, AALP_AA7G157800, AALP_AA4G050700, AALP_AA3G192900, AALP_AA8G513200, AALP_AA1G278400, AALP_AAs42697U000700, AALP_AA7G257600, AALP_AAs55729U000100, AALP_AA5G275500, MLO, AALP_AA8G311900, AALP_AAs42226U000200, AALP_AA2G029600, AALP_AA2G123200, AALP_AA3G149100, AALP_AA3G350800, AALP_AA4G000500,
AALP_AA7G270500, AALP_AA4G258200, AALP_AA5G158500, AALP_AA3G209500, AALP_AA4G079200, AALP_AA8G405100, AALP_AA8G261000, AALP_AA6G047300, AALP_AA4G135200, AALP_AA5G178800, AALP_AA3G038800, AALP_AA7G271600, AALP_AA8G007800, AALP_AA2G233300, AALP_AA5G139200, AALP_AA1G330500, AALP_AA3G098800, AALP_AA5G141700, AALP_AA3G226500, AALP_AA8G151600, AALP_AA8G445600, AALP_AA6G322000, AALP_AAs43280U000100, AALP_AA1G274000, AALP_AA3G216000,
AALP_AA1G007100, AALP_AA1G181100, AALP_AA7G242400, AALP_AA1G080300, AALP_AA2G235000, AALP_AA2G207800, AALP_AA5G083000, AALP_AA6G269200, AALP_AA4G158500, AALP_AA4G265000, AALP_AA8G390300, AALP_AA1G034000, AALP_AA4G235100, AALP_AA2G084000, AALP_AA8G049600, AALP_AA6G306600, AALP_AA3G121600, AALP_AA3G341600, AALP_AA3G153600, AALP_AA6G146700, AALP_AA2G199900, AALP_AA8G068700, AALP_AA8G159400, AALP_AA5G273000, AALP_AA4G000400,
AALP_AA5G271300, AALP_AA7G056500, AALP_AA3G073200, AALP_AA4G021500, AALP_AA5G185400, AALP_AA6G151200, AALP_AA8G207700, AALP_AA3G310100, AALP_AA4G072000, AALP_AA3G126500, AALP_AA5G229500, AALP_AA1G225600, AALP_AA8G176700, AALP_AA8G170000, AALP_AA3G006400, AALP_AA1G279700, AALP_AA3G192800, AALP_AA3G339200, AALP_AA8G307500, AALP_AA3G166400, AALP_AA8G013800, AALP_AA5G029800, AALP_AA3G245200, AALP_AA8G281900, AALP_AA8G316000,
AALP_AA6G178300, AALP_AA6G174100, AALP_AA3G101200, AALP_AA1G278500, AALP_AA3G181200, AALP_AA6G103400, AALP_AA8G279600, AALP_AA1G125900, AALP_AA3G173300, AALP_AA3G262600, AALP_AA3G157200, AALP_AA3G232500, AALP_AA4G195500, AALP_AA6G295200, AALP_AA4G184700, AALP_AA3G109300, AALP_AA6G065200, AALP_AA1G221600, AALP_AA5G115600, AALP_AA6G014200, AALP_AA7G266800, AALP_AA8G080300, AALP_AA3G150500, AALP_AAs42226U000400, AALP_AA2G058500,
AALP_AA8G385600, AALP_AA8G069000, AALP_AA6G154700, AALP_AA7G185200, AALP_AA6G125700, AALP_AA7G276000, AALP_AA1G040900, AALP_AA3G103700, AALP_AA8G450100, AALP_AA1G046500, AALP_AA4G195200, AALP_AA4G115500, AALP_AA1G265200, AALP_AA5G196900, AALP_AA5G179000, AALP_AA5G292600, AALP_AA5G138300, AALP_AA8G183100, AALP_AA4G266400, AALP_AA5G104700, AALP_AA1G238600, AALP_AA3G347200, AALP_AA8G373200, AALP_AA8G301300, AALP_AA8G376300,
AALP_AA6G020700, AALP_AA1G277500, AALP_AA8G314400, AALP_AA8G323800, AALP_AA8G140100, AALP_AA6G003700, AALP_AA7G186300, AALP_AA6G280100, AALP_AA3G000800, AALP_AA8G087000, AALP_AA6G297000, AALP_AA4G091000, AALP_AA2G261100, AALP_AA7G242700, AALP_AA8G136200, AALP_AA8G247500, AALP_AA1G077300, AALP_AA1G039300, AALP_AA7G228200, AALP_AAs43032U000200, AALP_AA8G263800, AALP_AA3G017900, AALP_AA8G376600, AALP_AA5G124700, AALP_AA5G047500,
AALP_AA8G432300, AALP_AA6G116300, AALP_AAs60756U000100, AALP_AA7G182800, AALP_AA2G216800, AALP_AA6G176900, AALP_AA6G322100, AALP_AA6G258200, AALP_AA3G220200, AALP_AA3G175600, AALP_AA5G166300, AALP_AA3G289900, AALP_AA4G246900, AALP_AA2G003100, AALP_AA5G084300, AALP_AA5G141800, AALP_AA5G139100, AALP_AA1G232000, AALP_AA8G377800, AALP_AA4G147200, AALP_AA8G471400, AALP_AA1G213700, AALP_AA1G200000, AALP_AA8G513900, AALP_AA8G280600,
AALP_AA2G232900, AALP_AA3G225200, AALP_AA3G177300, AALP_AA5G269500, AALP_AA7G062600, AALP_AA5G196800, AALP_AA2G242900, AALP_AA5G250500, AALP_AA2G091900, AALP_AA2G232800, AALP_AA1G019600, AALP_AA8G288400, AALP_AA4G248100, AALP_AA5G040900, AALP_AA1G151300, AALP_AA1G094300, AALP_AA8G052600, AALP_AA1G214000, AALP_AA6G278300, AALP_AAs46367U000200, AALP_AA3G294100, AALP_AA8G455100, AALP_AA5G223200, AALP_AA3G176500, AALP_AA2G000400,
AALP_AA7G015700, AALP_AA8G435800, AALP_AA8G062600, PFK, AALP_AAs67696U000200, AALP_AA4G135300, AALP_AA8G093700, AALP_AA3G151100, AALP_AA3G221000, AALP_AA5G159400, AALP_AA4G235200, AALP_AA8G301800, AALP_AA5G111400, AALP_AA7G193600, AALP_AA1G236600, AALP_AA5G205600, AALP_AA5G046000, AALP_AA7G097200, AALP_AA1G078200, AALP_AA1G231900, AALP_AA1G323500, AALP_AA8G052700, AALP_AA6G039900, AALP_AA2G203800, AALP_AA6G198100,
AALP_AA3G261400, AALP_AA7G211700, AALP_AA8G056900, AALP_AA1G054700, AALP_AA1G188800, AALP_AAs58682U000200, AALP_AA2G248400, AALP_AA8G348400, AALP_AA8G173400, AALP_AA3G075500, AALP_AA3G103600, AALP_AA2G188100, AALP_AA8G097800, AALP_AA5G195400, THI1, AALP_AA8G268600, AALP_AA4G074700, AALP_AA2G101100, AALP_AA4G247000, AALP_AA5G258200, AALP_AA4G200900, AALP_AA3G072600, AALP_AA8G395500, AALP_AA5G233700, AALP_AA4G076900,
AALP_AA7G208000, AALP_AA3G317300, AALP_AA5G095500, AALP_AA1G214900, AALP_AA8G291100, AALP_AA2G110600, AALP_AA2G230800, AALP_AA8G429900, AALP_AA8G261200, AALP_AA3G161600, AALP_AA4G077400, AALP_AA1G038500, AALP_AA3G264300, AALP_AA3G279500, AALP_AA1G290200, AALP_AA5G202100, AALP_AA5G076100, AALP_AA8G384100, AALP_AA6G128800, AALP_AA1G009000, TOP6A, AALP_AA1G121100, AALP_AA3G017800, AALP_AAs51321U001000, AALP_AA6G292900,
AALP_AA8G442400, AALP_AA5G289300, AALP_AA6G293200, AALP_AA6G020800, AALP_AA4G091400, AALP_AA1G026800, AALP_AA3G098700, AALP_AA7G267300, AALP_AA8G396100, AALP_AA8G450200, AALP_AA3G160400, AALP_AA5G258300, AALP_AA6G255800, AALP_AAs74153U000100, AALP_AA3G165500, AALP_AA5G040200, AALP_AA8G098700, AALP_AA1G239200, AALP_AA5G261700, AALP_AA4G251900, AALP_AA4G174700, AALP_AA4G220300, AALP_AA1G299700, AALP_AA8G395400, AALP_AA4G081600
